A KEGG organism pathway
Organism: Brevibacterium flavum (Prokaryotes > Bacteria > Actinomycetota > Corynebacterium)
Derived from the reference map by orthology, which does not show that the pathway is active here.

Reaction sequence 1 (genes listed for only part of it)
1. Pimeloyl-[acyl-carrier protein] => 8-Amino-7-oxononanoate. Reaction R10124. No gene is listed for this step.
2. New starting compound: Pimeloyl-CoA => 8-Amino-7-oxononanoate. Reaction R03210. No gene is listed for this step.
3. 8-Amino-7-oxononanoate => 7,8-Diaminononanoate. S-Adenosyl-L-methionine + 8-Amino-7-oxononanoate <=> S-Adenosyl-4-methylthio-2-oxobutanoate + 7,8-Diaminononanoate (R03231, EC 2.6.1.62). Catalysed by adenosylmethionine---8-amino-7-oxononanoate aminotransferase: C628_12885.
4. 7,8-Diaminononanoate => Dethiobiotin. ATP + 7,8-Diaminononanoate + CO2 <=> ADP + Orthophosphate + Dethiobiotin (R03182, EC 6.3.3.3). Catalysed by dethiobiotin synthetase: bioD (C628_12890).
5. Dethiobiotin => Biotin. Dethiobiotin + Sulfur donor + 2 S-Adenosyl-L-methionine + 2 e- + 2 H+ <=> Biotin + 2 L-Methionine + 2 5'-Deoxyadenosine (R01078, EC 2.8.1.6). Catalysed by biotin synthase: C628_00505.

Further reactions
- 3-Ketoglutaryl-[acp] methyl ester => 3-Hydroxyglutaryl-[acp] methyl ester. 3-Ketoglutaryl-[acp] methyl ester + NADPH + H+ <=> 3-Hydroxyglutaryl-[acp] methyl ester + NADP+ (R10116, EC 1.1.1.100). Catalysed by 3-oxoacyl-[acyl-carrier protein] reductase: C628_01110, fabG (C628_04035).
- 3-Ketopimeloyl-[acp] methyl ester => 3-Hydroxypimeloyl-[acp] methyl ester. 3-Ketopimeloyl-[acp] methyl ester + NADPH + H+ <=> 3-Hydroxypimeloyl-[acp] methyl ester + NADP+ (R10120, EC 1.1.1.100). Catalysed by 3-oxoacyl-[acyl-carrier protein] reductase: C628_01110, fabG.
- 8-Amino-7-(carboxyamino)nonanoate => Dethiobiotin. 8-Amino-7-(carboxyamino)nonanoate + ATP <=> Dethiobiotin + ADP + Orthophosphate (R12934, EC 6.3.3.3). Catalysed by dethiobiotin synthetase: bioD.
- Biotin => Biotinyl-5'-AMP. ATP + Biotin <=> Diphosphate + Biotinyl-5'-AMP (R01074, EC 6.3.4.15). Catalysed by BirA family transcriptional regulator, biotin operon repressor / biotin---[acetyl-CoA-carboxylase] ligase: C628_03990.
- Biotinyl-5'-AMP => Holo-[carboxylase]. Biotinyl-5'-AMP + Apo-[carboxylase] <=> AMP + Holo-[carboxylase] (R05145, EC 6.3.4.15). Catalysed by BirA family transcriptional regulator, biotin operon repressor / biotin---[acetyl-CoA-carboxylase] ligase: C628_03990.

This pathway is Biotin metabolism - Brevibacterium flavum.
KEGG pathway bfv00780
Class: Metabolism > Metabolism of cofactors and vitamins
